Pathway: Notch signaling pathway - Lepeophtheirus salmonis (salmon louse)
KEGG pathway lsm04330
Organism: Lepeophtheirus salmonis (salmon louse) (Eukaryotes > Animals > other Arthropods > Crustaceans)
Genes are placed on KEGG's reference pathway by orthology. The organism may not use every step.
Class: Environmental Information Processing > Signal transduction

Interactions and regulation (reference wiring, genes placed by orthology)
  121119428 [FNG]/121121774 [FNG] activates and inhibits N.
  N activates 121123994 [DTX].
  N is linked to 121127807 [RBPSUH] via Notch intracellular domain.
  121127807 [RBPSUH] binds Bx42.
  121127807 [RBPSUH] induces expression of 121129060 [HEY] and 121125862 [NRARP]/121126258 [NRARP].
  121121390 [DLL]/121125298 [DLL] activates N.
  Tace/121117760 [ADAM17] activates N.
  numb inhibits N.
  The complex of aph-1 + Psn + pen-2 + Nct activates N.
  nej/Gcn5 activates 121127807 [RBPSUH].
  121130116 [DVL] inhibits N.
  spen inhibits 121127807 [RBPSUH].
  The complex of HDAC1 + CtBP inhibits 121127807 [RBPSUH].
  The complex of HDAC1 + 121121190 [GRO]/121121275 [GRO] inhibits 121127807 [RBPSUH].
  The complex of HDAC1 + 121125876 [CIR] + Smr inhibits 121127807 [RBPSUH].
  121125862 [NRARP]/121126258 [NRARP] inhibits 121127807 [RBPSUH].

Genes
  121121390: uncharacterized protein isoform X1 [K06051]
  121125298: uncharacterized protein [K06051]
  121119428: beta-1,3-N-acetylglucosaminyltransferase manic fringe [K05948; EC 2.4.1.222]
  121121774: fringe glycosyltransferase [K05948; EC 2.4.1.222]
  N (121123144): uncharacterized protein N isoform X1 [K02599]
  121127807: DNA-binding protein SMUBP-2 [K06053]
  121129060: LOW QUALITY PROTEIN: uncharacterized protein [K09091]
  121125862: uncharacterized protein [K26480]
  121126258: uncharacterized protein [K26480]
  121130116: segment polarity protein dishevelled homolog DVL-3 [K02353]
  numb (121113584): uncharacterized protein numb isoform X1 [K06057]
  121123994: protein deltex [K06058; EC 2.3.2.27]
  121117760: LOW QUALITY PROTEIN: ADAM 17-like protease [K06059; EC 3.4.24.86]
  Tace (121118487): ADAM 17-like protease [K06059; EC 3.4.24.86]
  Psn (121119965): presenilin-2 [K04522; EC 3.4.23.-]
  pen-2 (121125082): gamma-secretase subunit PEN-2 [K06170]
  Nct (121127505): LOW QUALITY PROTEIN: nicastrin [K06171]
  aph-1 (121128067): gamma-secretase subunit Aph-1 [K06172]
  nej (121120441): histone lysine acetyltransferase CREBBP isoform X1 [K04498; EC 2.3.1.48]
  Gcn5 (121126221): histone acetyltransferase KAT2B isoform X1 [K06062; EC 2.3.1.48]
  Bx42 (121113640): SNW domain-containing protein 1 [K06063]
  CtBP (121122342): C-terminal-binding protein isoform X1 [K04496; EC 1.1.1.428]
  121121190: protein groucho [K04497]
  121121275: LOW QUALITY PROTEIN: transducin-like enhancer protein 4 [K04497]
  Smr (121127759): uncharacterized protein Smr isoform X1 [K06065]
  121125876: uncharacterized protein [K06066]
  spen (121126664): uncharacterized protein spen [K25100]
  HDAC1 (121117149): histone deacetylase 1 [K06067; EC 3.5.1.98]
